Vitamin B6 metabolism - Chitinophaga sancti
KEGG pathway csac00750
Organism: Chitinophaga sancti (Prokaryotes > Bacteria > Bacteroidota > Chitinophaga)
Genes are placed on KEGG's reference pathway by orthology. The organism may not use every step.
Class: Metabolism > Metabolism of cofactors and vitamins

[Reactions]
  2-Oxo-3-hydroxy-4-phosphobutanoate <=> O-Phospho-4-hydroxy-L-threonine. O-Phospho-4-hydroxy-L-threonine + 2-Oxoglutarate <=> 2-Oxo-3-hydroxy-4-phosphobutanoate + L-Glutamate (R05085, EC 2.6.1.52). Catalysed by phosphoserine aminotransferase: serC (SIO70_07040).
  3-Amino-2-oxopropyl phosphate => Pyridoxine phosphate. 3-Amino-2-oxopropyl phosphate + 1-Deoxy-D-xylulose 5-phosphate <=> Pyridoxine phosphate + Orthophosphate + 2 H2O (R05838, EC 2.6.99.2). Catalysed by pyridoxine 5-phosphate synthase: SIO70_11565.
  Pyridoxine phosphate => Pyridoxal phosphate. Pyridoxine phosphate + Oxygen <=> Hydrogen peroxide + Pyridoxal phosphate (R00278, EC 1.4.3.5). Catalysed by pyridoxamine 5'-phosphate oxidase: pdxH (SIO70_05700).
  O-Phospho-4-hydroxy-L-threonine => 4-Hydroxy-L-threonine. O-Phospho-4-hydroxy-L-threonine + H2O <=> 4-Hydroxy-L-threonine + Orthophosphate (R05086, EC 4.2.3.1). Catalysed by threonine synthase: SIO70_14015, thrC (SIO70_17210).
  Pyridoxine <=> Pyridoxal. Pyridoxine + NADP+ <=> Pyridoxal + NADPH + H+ (R01708, EC 1.1.1.65). Catalysed by pyridoxine 4-dehydrogenase: SIO70_32670.
  Pyridoxal => Pyridoxal phosphate. ATP + Pyridoxal <=> ADP + Pyridoxal phosphate (R00174, EC 2.7.1.35). Catalysed by pyridoxine kinase: SIO70_19385.
  Pyridoxine <=> Pyridoxal. Pyridoxine + Oxygen <=> Pyridoxal + Hydrogen peroxide (R01711, EC 1.4.3.5). Catalysed by pyridoxamine 5'-phosphate oxidase: pdxH.
  Pyridoxine => Pyridoxine phosphate. ATP + Pyridoxine <=> ADP + Pyridoxine phosphate (R01909, EC 2.7.1.35). Catalysed by pyridoxine kinase: SIO70_19385.
  Pyridoxamine phosphate => Pyridoxal phosphate. Pyridoxamine phosphate + H2O + Oxygen <=> Pyridoxal phosphate + Ammonia + Hydrogen peroxide (R00277, EC 1.4.3.5). Catalysed by pyridoxamine 5'-phosphate oxidase: pdxH.
  Pyridoxamine <=> Pyridoxal. Pyridoxamine + H2O + Oxygen <=> Pyridoxal + Ammonia + Hydrogen peroxide (R01710, EC 1.4.3.5). Catalysed by pyridoxamine 5'-phosphate oxidase: pdxH.
  Pyridoxamine => Pyridoxamine phosphate. ATP + Pyridoxamine <=> ADP + Pyridoxamine phosphate (R02493, EC 2.7.1.35). Catalysed by pyridoxine kinase: SIO70_19385.
